Ribosome - Megalopta genalis
KEGG pathway mgen03010
Organism: Megalopta genalis (Eukaryotes > Animals > Insects > Hymenoptera)
Projected from a reference pathway through KEGG orthologs, so not all of it need apply to this organism.
Class: Genetic Information Processing > Translation

Genes:
- 117223424: 5S ribosomal RNA [K01981]
- 117223655: 5S ribosomal RNA [K01981]
- 117223658: 5S ribosomal RNA [K01981]
- 117224704: 5S ribosomal RNA [K01981]
- 117224705: 5S ribosomal RNA [K01981]
- 117225625: 5S ribosomal RNA [K01981]
- 117227149: 5S ribosomal RNA [K01981]
- 117228694: 5S ribosomal RNA [K01981]
- 117229042: 5S ribosomal RNA [K01981]
- 117229043: 5S ribosomal RNA [K01981]
- 117229044: 5S ribosomal RNA [K01981]
- 117229045: 5S ribosomal RNA [K01981]
- 117229046: 5S ribosomal RNA [K01981]
- 117229047: 5S ribosomal RNA [K01981]
- 117229048: 5S ribosomal RNA [K01981]
- 117229049: 5S ribosomal RNA [K01981]
- 117229050: 5S ribosomal RNA [K01981]
- 117229051: 5S ribosomal RNA [K01981]
- 117229053: 5S ribosomal RNA [K01981]
- 117229054: 5S ribosomal RNA [K01981]
- 117229055: 5S ribosomal RNA [K01981]
- 117229056: 5S ribosomal RNA [K01981]
- 117229057: 5S ribosomal RNA [K01981]
- 117229059: 5S ribosomal RNA [K01981]
- 117229060: 5S ribosomal RNA [K01981]
- 117229061: 5S ribosomal RNA [K01981]
- 117229062: 5S ribosomal RNA [K01981]
- 117229066: 5S ribosomal RNA [K01981]
- 117229071: 5S ribosomal RNA [K01981]
- 117229072: 5S ribosomal RNA [K01981]
- 117218860: 5.8S ribosomal RNA [K01986]
- 117218861: 5.8S ribosomal RNA [K01986]
- sta (117222979): 40S ribosomal protein SA [K02998]
- RpS2 (117226828): 40S ribosomal protein S2 [K02981]
- 117228196: 40S ribosomal protein S3-A [K02985]
- 117219894: 40S ribosomal protein S3a [K02984]
- RpS3A (117220479): 40S ribosomal protein S3a-like [K02984]
- 117220236: 40S ribosomal protein S4 [K02987]
- 117220241: 40S ribosomal protein S4-like [K02987]
- 117220242: 40S ribosomal protein S4-like [K02987]
- 117220246: 40S ribosomal protein S4-like [K02987]
- 117228286: 40S ribosomal protein S4-like [K02987]
- RpS5a (117221389): 40S ribosomal protein S5 [K02989]
- RpS6 (117225884): 40S ribosomal protein S6 [K02991]
- RpS7 (117217687): 40S ribosomal protein S7 isoform X1 [K02993]
- RpS8 (117223545): 40S ribosomal protein S8 [K02995]
- RpS9 (117226218): 40S ribosomal protein S9 [K02997]
- 117223316: 40S ribosomal protein S10-like [K02947]
- 117223373: 40S ribosomal protein S10-like [K02947]
- RpS11 (117220640): 40S ribosomal protein S11 [K02949]
- RpS12 (117218484): 40S ribosomal protein S12 [K02951]
- RpS13 (117217670): 40S ribosomal protein S13 [K02953]
- 117217701: 40S ribosomal protein S13 [K02953]
- 117217705: 40S ribosomal protein S13 [K02953]
- 117228255: 40S ribosomal protein S13-like [K02953]
- Rps14 (117219322): 40S ribosomal protein S14a isoform X1 [K02955]
- 117224877: 40S ribosomal protein S15 [K02958]
- 117217935: 40S ribosomal protein S15Aa [K02957]
- RpS16 (117217595): 40S ribosomal protein S16-like [K02960]
- 117222947: 40S ribosomal protein S16 [K02960]
- RpS17 (117230013): 40S ribosomal protein S17 [K02962]
- RpS18 (117226080): 40S ribosomal protein S18 isoform X1 [K02964]
- 117220315: 40S ribosomal protein S19a-like [K02966]
- RpS20 (117224185): 40S ribosomal protein S20 [K02969]
- RpS21 (117218022): 40S ribosomal protein S21 [K02971]
- RpS23 (117223507): 40S ribosomal protein S23 [K02973]
- RpS24 (117220543): 40S ribosomal protein S24 isoform X1 [K02974]
- RpS25 (117224875): 40S ribosomal protein S25 isoform X1 [K02975]
- RpS26 (117222427): 40S ribosomal protein S26 [K02976]
- RpS27 (117221164): 40S ribosomal protein S27 [K02978]
- RpS27A (117223416): ubiquitin-40S ribosomal protein S27a [K02977]
- 117224649: ubiquitin-40S ribosomal protein S27a [K02977]
- 117220531: 40S ribosomal protein S28-like [K02979]
- 117225624: 40S ribosomal protein S28 [K02979]
- RpS29 (117226723): 40S ribosomal protein S29 [K02980]
- RpS30 (117224135): uncharacterized protein LOC117224135 [K02983]
- Rack1 (117224663): guanine nucleotide-binding protein subunit beta-like protein [K14753]
- mRpS2 (117225462): 28S ribosomal protein S2, mitochondrial [K02967]
- mRpS5 (117227792): 28S ribosomal protein S5, mitochondrial [K02988]
- mRpS6 (117228484): probable 28S ribosomal protein S6, mitochondrial [K02990]
- mRpS7 (117222178): 28S ribosomal protein S7, mitochondrial [K02992]
- mRpS9 (117229664): 28S ribosomal protein S9, mitochondrial [K02996]
- mRpS10 (117220606): 28S ribosomal protein S10, mitochondrial [K02946]
- mRpS11 (117228449): 30S ribosomal protein S11 [K02948]
- tko (117217482): 40S ribosomal protein S12, mitochondrial [K02950]
- bonsai (117224018): 28S ribosomal protein S15, mitochondrial-like [K02956]
- 117224020: 28S ribosomal protein S15, mitochondrial-like [K02956]
- mRpS16 (117226316): probable 28S ribosomal protein S16, mitochondrial [K02959]
- mRpS17 (117228475): 28S ribosomal protein S17, mitochondrial [K02961]
- mRpS18C (117219564): 28S ribosomal protein S18c, mitochondrial [K02963]
- mRpS18A (117226740): 28S ribosomal protein S18a, mitochondrial [K02963]
- mRpS21 (117223744): 28S ribosomal protein S21, mitochondrial [K02970]
- mRpS22 (117220952): 28S ribosomal protein S22, mitochondrial [K17401]
- mRpS23 (117227048): probable 28S ribosomal protein S23, mitochondrial [K17402]
- mRpS24 (117219468): 28S ribosomal protein S24, mitochondrial [K17403]
- mRpS25 (117224453): probable 28S ribosomal protein S25, mitochondrial [K17404]
- mRpS26 (117223020): probable 28S ribosomal protein S26, mitochondrial [K17405]
- 117224887: 28S ribosomal protein S27, mitochondrial-like [K17406]
- mRpS28 (117222690): 28S ribosomal protein S28, mitochondrial [K17407]
- mRpS29 (117217838): 28S ribosomal protein S29, mitochondrial [K17408]
- mRpS30 (117230100): 28S ribosomal protein S30, mitochondrial [K17409]
- mRpS31 (117220879): 28S ribosomal protein S31, mitochondrial [K17410]
- mRpS33 (117223440): 28S ribosomal protein S33, mitochondrial [K17411]
- mRpS34 (117225967): uncharacterized protein LOC117225967 isoform X1 [K17412]
- mRpS35 (117223079): 28S ribosomal protein S35, mitochondrial [K17413]
- 117221800: 28S ribosomal protein S36, mitochondrial [K17414]
- 117219648: protein PTCD3 homolog, mitochondrial [K17659]
- RpL3 (117226445): 60S ribosomal protein L3 [K02925]
- 117223024: 60S ribosomal protein L4-like [K02930]
- RpL4 (117228285): 60S ribosomal protein L4-like [K02930]
- RpL5 (117223161): 60S ribosomal protein L5 [K02932]
- RpL6 (117228006): 60S ribosomal protein L6 isoform X1 [K02934]
- RpL7 (117222224): 60S ribosomal protein L7 [K02937]
- RpL7A (117221888): 60S ribosomal protein L7a [K02936]
- RpL8 (117220286): 60S ribosomal protein L8 [K02938]
- 117220287: 60S ribosomal protein L8-like [K02938]
- RpL9 (117223604): 60S ribosomal protein L9 [K02940]
- RpL10 (117220072): 60S ribosomal protein L10 [K02866]
- RpL10Ab (117218376): 60S ribosomal protein L10a [K02865]
- RpL11 (117222795): 60S ribosomal protein L11 [K02868]
- RpL12 (117220024): 60S ribosomal protein L12 isoform X1 [K02870]
- RpL13 (117226297): 60S ribosomal protein L13 [K02873]
- RpL13A (117228503): 60S ribosomal protein L13a [K02872]
- RpL14 (117220025): 60S ribosomal protein L14 isoform X1 [K02875]
- RpL15 (117220849): 60S ribosomal protein L15 [K02877]
- RpL17 (117228088): 60S ribosomal protein L17 [K02880]
- RpL18 (117219257): 60S ribosomal protein L18 [K02883]
- 117224651: 60S ribosomal protein L18a-like [K02882]
- 117224699: 60S ribosomal protein L18a-like isoform X1 [K02882]
- 117229283: 60S ribosomal protein L19 [K02885]
- RpL21 (117228440): 60S ribosomal protein L21 [K02889]
- 117226252: 60S ribosomal protein L22-like [K02891]
- RpL23 (117226042): 60S ribosomal protein L23 [K02894]
- RpL23A (117220972): 60S ribosomal protein L23a [K02893]
- RpL24 (117225664): 60S ribosomal protein L24 [K02896]
- RpL26 (117218185): 60S ribosomal protein L26 [K02898]
- RpL27 (117218137): 60S ribosomal protein L27-like [K02901]
- 117218140: 60S ribosomal protein L27-like [K02901]
- RpL27A (117224004): 60S ribosomal protein L27a [K02900]
- RpL28 (117222578): 60S ribosomal protein L28 [K02903]
- RpL29 (117222042): 60S ribosomal protein L29 [K02905]
- RpL30 (117217410): 60S ribosomal protein L30 [K02908]
- 117222644: 60S ribosomal protein L31 [K02910]
- 117222645: 60S ribosomal protein L31-like [K02910]
- RpL32 (117225279): 60S ribosomal protein L32 [K02912]
- 117226018: 60S ribosomal protein L34-like [K02915]
- RpL35 (117222660): 60S ribosomal protein L35 [K02918]
- RpL35A (117224559): 60S ribosomal protein L35a [K02917]
- RpL36 (117222433): 60S ribosomal protein L36-like [K02920]
- 117222458: 60S ribosomal protein L36-like [K02920]
- RpL37-1 (117222642): 60S ribosomal protein L37 [K02922]
- RpL37A (117218670): 60S ribosomal protein L37a [K02921]
- RpL38 (117224368): 60S ribosomal protein L38 [K02923]
- RpL39 (117227520): 60S ribosomal protein L39 [K02924]
- RpL40 (117227162): ubiquitin-60S ribosomal protein L40 [K02927]
- RpL36A (117220892): 60S ribosomal protein L44 [K02929]
- RpLP0 (117223549): 60S acidic ribosomal protein P0 [K02941]
- RpLP1 (117228776): 60S acidic ribosomal protein P1 [K02942]
- RpLP2 (117229427): 60S acidic ribosomal protein P2 [K02943]
- mRpL1 (117230107): 50S ribosomal protein L1 isoform X4 [K02863]
- mRpL2 (117228658): 39S ribosomal protein L2, mitochondrial [K02886]
- mRpL3 (117220051): 39S ribosomal protein L3, mitochondrial [K02906]
- mRpL4 (117226546): 39S ribosomal protein L4, mitochondrial [K02926]
- mRpL9 (117226669): 39S ribosomal protein L9, mitochondrial [K02939]
- mRpL11 (117219252): 39S ribosomal protein L11, mitochondrial [K02867]
- mRpL12 (117228803): 39S ribosomal protein L12, mitochondrial [K02935]
- mRpL13 (117219167): 39S ribosomal protein L13, mitochondrial [K02871]
- mRpL14 (117222691): 39S ribosomal protein L14, mitochondrial [K02874]
- mRpL15 (117224664): 39S ribosomal protein L15, mitochondrial [K02876]
- 117222587: 39S ribosomal protein L16, mitochondrial [K02878]
- mRpL17 (117221280): 39S ribosomal protein L17, mitochondrial [K02879]
- mRpL18 (117220095): 39S ribosomal protein L18, mitochondrial [K02881]
- mRpL19 (117229502): 39S ribosomal protein L19, mitochondrial [K02884]
- mRpL20 (117227598): 39S ribosomal protein L20, mitochondrial [K02887]
- mRpL21 (117229234): 39S ribosomal protein L21, mitochondrial [K02888]
- mRpL22 (117227518): 39S ribosomal protein L22, mitochondrial [K02890]
- mRpL23 (117222185): 39S ribosomal protein L23, mitochondrial [K02892]
- mRpL24 (117225056): probable 39S ribosomal protein L24, mitochondrial [K02895]
- mRpL27 (117222269): 39S ribosomal protein L27, mitochondrial [K02899]
- mRpL28 (117225901): 39S ribosomal protein L28, mitochondrial [K02902]
- mRpL30 (117217961): 39S ribosomal protein L30, mitochondrial [K02907]
- mRpL32 (117218208): 39S ribosomal protein L32, mitochondrial [K02911]
- mRpL33 (117228987): 39S ribosomal protein L33, mitochondrial [K02913]
- mRpL34 (117218607): 39S ribosomal protein L34, mitochondrial [K02914]
- mRpL35 (117218222): 39S ribosomal protein L35, mitochondrial [K02916]
- mRpL36 (117217549): uncharacterized protein LOC117217549 [K02919]
- mRpL37 (117220195): 39S ribosomal protein L37, mitochondrial [K17418]
- mRpL38 (117223566): 39S ribosomal protein L38, mitochondrial [K17419]
- mRpL39 (117224373): 39S ribosomal protein L39, mitochondrial [K17420]
- mRpL40 (117221320): 39S ribosomal protein L40, mitochondrial isoform X1 [K17421]
- mRpL41 (117217427): 39S ribosomal protein L41, mitochondrial [K17422]
- mRpL42 (117226762): 39S ribosomal protein L42, mitochondrial [K17423]
- mRpL43 (117219700): 39S ribosomal protein L43, mitochondrial [K17424]
- mRpL44 (117223481): 39S ribosomal protein L44, mitochondrial isoform X1 [K17425; EC 3.1.26.-]
- mRpL45 (117224366): probable 39S ribosomal protein L45, mitochondrial [K17426]
- mRpL46 (117218044): 39S ribosomal protein L46, mitochondrial [K17427]
- mRpL47 (117227370): 39S ribosomal protein L47, mitochondrial [K17428]
- mRpL48 (117224892): probable 28S ribosomal protein S10, mitochondrial isoform X1 [K17429]
- mRpL49 (117229798): probable 39S ribosomal protein L49, mitochondrial [K17430]
- mRpL50 (117222717): 39S ribosomal protein L50, mitochondrial isoform X1 [K17431]
- mRpL51 (117221981): 39S ribosomal protein L51, mitochondrial [K17432]
- mRpL52 (117219174): 39S ribosomal protein L52, mitochondrial [K17433]
- mRpL53 (117227002): uncharacterized protein LOC117227002 [K17434]
- mRpL54 (117217590): 39S ribosomal protein L54, mitochondrial [K17435]
- mRpL55 (117225681): 39S ribosomal protein L55, mitochondrial isoform X1 [K17436]
- 117224429: ribosomal protein 63, mitochondrial [K29076]
- CRIF (117226830): growth arrest and DNA damage-inducible proteins-interacting protein 1 [K29077]
